# Predicted complex ERAL1-HARS2-MCAT-MRPS17 and others
Organism: Homo sapiens
Complex Portal accession: CPX-22544

Components:
ERAL1 (GTPase Era, mitochondrial, UniProt O75616)
HARS2 (Histidine--tRNA ligase, mitochondrial, UniProt P49590)
MCAT (Malonyl-CoA-acyl carrier protein transacylase, mitochondrial, UniProt Q8IVS2)
ZC3H3 (Zinc finger CCCH domain-containing protein 3, UniProt Q8IXZ2)
MRPS27 (Small ribosomal subunit protein mS27, UniProt Q92552)
MRPS17 (Small ribosomal subunit protein uS17m, UniProt Q9Y2R5)
MRPS2 (Small ribosomal subunit protein uS2m, UniProt Q9Y399)

hu.MAP: huMAP3_05606.1
Evidence: machine learning method evidence used in automatic assertion (ECO:0008004)